Regulon: OBART04G20640 targets (part 1 of 8)
Species: Oryza barthii
Database: PlantRegMap
Method: promoter scan with the factor's binding motif, no further support

Genes with the motif in their promoter (14502):
OBART01G40220, OBART09G00570, OBART07G13630, OBART12G18620, OBART02G03780, OBART05G16490, OBART06G07120, OBART02G34420, OBART11G18790, OBART02G06900, OBART09G11250, OBART06G20960, OBART04G27090, OBART10G03720, OBART07G19610, OBART11G12950, OBART05G26860, OBART04G19430, OBART12G04690, OBART11G13540, OBART02G17830, OBART06G17430, OBART07G18150, OBART02G35060, OBART06G26850,
OBART03G36450, OBART01G34130, OBART07G23940, OBART02G03460, OBART06G22480, OBART03G09680, OBART12G01230, OBART01G45930, OBART03G18430, OBART04G17730, OBART03G06390, OBART07G08870, OBART11G00110, OBART02G00420, OBART08G15430, OBART04G13060, OBART06G09650, OBART11G06860, OBART11G08100, OBART12G04140, OBART11G16590, EPlOBAG00000000604, OBART05G00170, OBART01G31060, OBART03G31600,
OBART04G19650, OBART09G03920, OBART07G20290, OBART12G18080, OBART01G01790, OBART04G30290, OBART08G18060, OBART01G34940, OBART06G24970, OBART03G13840, OBART09G05910, OBART10G04050, OBART02G28360, OBART04G15460, OBART12G20260, OBART12G03380, OBART06G02350, OBART03G24980, OBART06G10970, OBART01G16340, OBART11G18620, OBART07G23420, OBART11G07900, OBART04G19440, OBART05G12900,
OBART09G18910, OBART10G14080, OBART02G11780, OBART01G43380, OBART02G11180, OBART09G10720, OBART09G03080, OBART07G10590, OBART08G16470, OBART02G15630, OBART09G17490, OBART03G31780, OBART02G16100, OBART04G27560, OBART01G03840, OBART08G14860, OBART07G26940, OBART02G07150, OBART09G05060, OBART06G04680, OBART10G07670, OBART10G14260, OBART10G01210, OBART11G11680, OBART05G06410,
OBART10G09810, OBART01G05610, OBART04G14940, OBART02G19330, OBART03G18750, OBART02G09220, OBART07G22320, OBART04G07400, OBART05G08580, OBART01G08120, OBART03G40700, OBART03G25720, OBART04G06100, OBART11G17040, OBART03G00160, OBART12G05090, OBART07G25030, OBART03G14820, OBART08G03350, OBART11G14150, OBART08G18140, OBART06G17520, OBART11G16930, OBART06G05050, OBART06G05260,
OBART09G03750, OBART12G08880, OBART11G11880, OBART12G05730, OBART09G11640, OBART02G36880, OBART02G31830, OBART07G25520, OBART06G23910, OBART10G06520, OBART06G02440, OBART04G00080, OBART11G15360, OBART06G16850, OBART01G44690, OBART02G37200, OBART08G21050, OBART05G15790, OBART03G01410, OBART09G12840, OBART06G02080, OBART03G30080, OBART02G34760, OBART08G20260, OBART09G12140,
OBART02G22920, OBART07G10830, OBART04G04230, OBART03G29190, OBART05G25340, OBART06G28230, OBART12G04400, OBART07G11510, OBART02G09270, OBART03G16680, OBART06G23650, OBART03G20550, OBART06G01300, OBART03G32760, OBART02G34920, OBART06G08420, OBART06G16280, OBART11G23730, OBART06G07960, OBART08G16530, OBART12G16180, OBART08G14810, OBART11G16010, OBART04G10130, OBART02G13120,
OBART11G08540, OBART04G11210, OBART01G36290, OBART04G21160, OBART01G39480, OBART04G24340, OBART08G06560, OBART07G06630, OBART04G23520, OBART05G17000, OBART09G02310, OBART10G17940, OBART11G13630, EPlOBAG00000002333, OBART04G29850, OBART01G28750, OBART07G09980, OBART02G04240, OBART02G08330, OBART01G30780, OBART06G05690, OBART01G02020, OBART04G19390, OBART04G03060, OBART01G34030,
OBART03G06010, OBART09G14510, OBART05G25380, OBART01G17210, OBART07G09880, OBART03G34710, OBART01G06500, OBART08G03980, OBART07G07810, OBART04G27250, OBART05G20490, OBART03G10040, OBART03G11240, OBART10G12360, OBART06G09730, OBART07G02330, OBART01G27920, OBART12G16870, OBART02G18430, OBART04G04930, OBART02G04640, OBART09G20100, OBART10G15660, OBART02G25880, OBART03G34370,
OBART05G14630, OBART05G10160, OBART07G09470, OBART04G21210, OBART04G12500, OBART04G20560, OBART08G18370, OBART07G17720, OBART04G18610, OBART12G14830, OBART04G15630, OBART06G02940, OBART08G11720, OBART10G08440, OBART03G16020, OBART12G01560, OBART05G17890, OBART03G27990, OBART05G01670, OBART03G00730, OBART04G02770, OBART09G14980, OBART06G20720, OBART01G45130, OBART03G10120,
OBART12G20090, OBART04G29420, OBART03G15970, OBART03G39980, OBART07G22890, OBART11G03160, OBART06G14350, OBART10G16270, OBART04G26580, OBART02G13010, OBART05G25180, OBART08G09640, OBART06G20920, OBART02G32430, OBART06G22420, OBART10G15010, OBART10G10570, OBART01G03790, OBART11G03780, OBART04G09850, OBART08G22070, OBART04G25260, OBART03G04170, OBART01G22020, OBART12G19900,
OBART04G30780, OBART02G27020, OBART02G33960, OBART08G13410, OBART12G07710, OBART06G04930, OBART02G14730, OBART08G00590, OBART07G10950, OBART07G08760, OBART06G24960, OBART12G03120, OBART04G26150, OBART07G18120, OBART01G07800, OBART01G41760, OBART06G19780, OBART04G28550, OBART06G06730, OBART09G03720, OBART01G25840, OBART04G24410, OBART07G06310, OBART12G14910, OBART08G17010,
OBART01G13810, OBART03G38040, OBART01G45800, OBART06G20280, OBART08G20870, OBART01G06060, OBART12G10140, OBART08G00560, OBART01G30260, OBART03G29450, OBART07G04510, OBART12G20060, OBART03G32530, OBART01G35450, OBART06G01930, OBART04G11360, OBART03G34210, OBART02G35350, OBART06G18240, OBART12G06720, OBART09G19620, OBART02G00190, OBART12G15490, OBART03G40570, OBART03G26590,
OBART08G17620, OBART01G40350, OBART02G06080, OBART03G05990, OBART11G11290, OBART04G18490, OBART07G15510, OBART02G25050, EPlOBAG00000000239, OBART04G22670, EPlOBAG00000002298, OBART01G12890, OBART05G06250, OBART04G29330, OBART11G00680, OBART02G08810, OBART01G26740, OBART05G11550, OBART01G35380, OBART04G13810, OBART02G24660, OBART08G03070, OBART06G18730, OBART05G12640, OBART06G04050,
OBART03G41100, OBART01G26080, OBART09G10800, OBART03G08130, OBART01G04500, OBART01G04970, OBART07G12520, OBART11G06010, OBART01G22920, OBART02G01710, OBART02G28670, OBART01G11000, OBART06G09810, OBART03G23650, OBART10G04370, OBART01G03870, OBART01G41440, OBART07G06230, OBART01G25170, OBART08G12170, OBART12G16900, OBART07G25640, OBART08G17800, OBART06G04710, OBART08G24080,
OBART03G25880, OBART06G17800, OBART03G22410, OBART06G03900, OBART05G13810, OBART02G26560, OBART03G27410, OBART05G05620, OBART03G25310, OBART09G08400, OBART02G15930, OBART10G14100, OBART02G38030, OBART03G28090, OBART10G16530, OBART10G14510, OBART08G23900, OBART02G21930, OBART05G14930, OBART09G13140, OBART12G06710, OBART07G19890, OBART03G18420, OBART03G32280, OBART09G09450,
OBART05G21650, OBART01G01470, OBART01G01430, OBART04G29780, OBART02G02110, OBART05G19540, OBART01G04620, OBART04G25090, OBART10G03360, OBART02G13320, OBART01G22660, OBART04G23200, OBART07G20570, OBART11G14760, EPlOBAG00000002805, OBART02G29600, OBART12G08080, OBART10G17000, OBART03G05140, OBART01G40850, OBART03G13220, OBART07G03430, OBART10G17190, OBART02G31570, OBART01G29250,
OBART05G13680, OBART07G00850, OBART03G06480, OBART02G12230, OBART03G13920, OBART01G31110, OBART12G00430, OBART07G08530, OBART12G19220, OBART03G33170, OBART02G36360, OBART02G31010, OBART05G00780, OBART02G22320, OBART07G24840, OBART02G00080, OBART05G14310, OBART01G39310, OBART03G17760, OBART03G01850, OBART08G11030, OBART07G00960, OBART09G05820, OBART04G06040, OBART03G17520,
OBART02G35650, OBART05G05110, OBART06G27150, OBART02G37650, OBART08G03920, OBART04G28990, OBART06G04840, EPlOBAG00000002621, OBART06G06960, OBART08G07350, OBART06G01770, OBART12G07410, OBART02G14440, OBART04G05050, OBART01G00120, OBART04G14140, OBART05G20360, OBART11G12060, OBART03G02810, OBART06G25320, OBART03G37390, OBART09G18400, OBART10G14300, OBART01G45010, OBART09G14680,
OBART08G19780, OBART11G20990, OBART07G04140, OBART01G29890, OBART01G40700, OBART09G08180, OBART02G30650, OBART07G13810, OBART04G13280, OBART07G24250, OBART06G09720, OBART11G03640, OBART07G15140, OBART01G09460, OBART04G30640, OBART08G14460, OBART08G01920, OBART08G07990, OBART07G02900, OBART03G24590, OBART02G37860, OBART04G12810, OBART03G34100, OBART06G01910, OBART03G07350,
OBART02G02540, OBART08G14670, OBART12G11540, OBART03G05520, OBART02G02620, OBART04G07510, OBART06G17570, OBART05G16400, OBART12G09250, OBART05G28060, OBART12G17390, OBART02G38170, OBART05G23960, OBART01G24730, OBART05G00290, OBART07G07430, OBART04G24370, OBART03G19030, OBART10G09870, OBART10G13040, OBART11G21530, OBART01G17020, OBART01G37160, OBART08G04160, OBART03G14350,
OBART01G16060, OBART03G03500, OBART01G24430, OBART03G13260, OBART04G06160, OBART11G20050, OBART06G22010, EPlOBAG00000001915, OBART03G06590, OBART02G24890, OBART03G36650, OBART10G16300, OBART03G18410, OBART03G12070, OBART05G10020, OBART05G10820, OBART09G17740, OBART07G22340, OBART07G26160, OBART04G05250, OBART10G18480, OBART08G14560, OBART06G05340, OBART03G23970, OBART05G27870,
OBART03G34720, OBART07G07390, OBART03G11410, OBART06G24340, OBART03G41280, OBART10G08710, OBART09G17010, OBART07G18390, OBART08G13160, OBART01G19560, OBART05G28260, OBART07G13320, OBART02G22850, OBART09G10180, OBART08G04590, OBART06G05560, OBART01G01460, OBART05G11490, OBART07G10940, OBART04G29660, OBART09G17240, OBART01G23490, OBART05G19680, OBART09G07000, OBART05G25850,
OBART08G19770, OBART04G20660, OBART10G02600, OBART01G04750, OBART06G05330, OBART02G29740, OBART03G37930, OBART02G20170, OBART11G22860, OBART02G19580, OBART01G43450, OBART08G06070, OBART07G19440, OBART04G00160, OBART01G29110, OBART01G32460, OBART02G23100, OBART01G34290, OBART02G36280, OBART06G13110, OBART05G24780, OBART03G10110, OBART12G08450, OBART03G07320, OBART01G38250,
OBART01G15980, OBART01G40930, OBART05G12480, OBART12G04940, OBART01G28450, OBART05G02210, OBART08G07950, OBART01G30660, OBART07G00760, OBART06G11200, OBART10G07080, OBART02G05450, OBART08G20250, OBART04G15120, OBART08G04010, OBART03G02230, OBART11G16290, OBART08G07090, OBART02G07880, OBART12G04930, OBART03G17240, OBART02G33500, OBART06G03480, OBART03G13170, OBART08G15640,
OBART01G02570, OBART12G14320, OBART12G13270, OBART09G09670, OBART06G16780, OBART02G06010, OBART09G11110, OBART08G23960, OBART05G13440, OBART12G04260, OBART03G20120, OBART02G02390, OBART07G27100, OBART01G35990, OBART06G22700, EPlOBAG00000002256, OBART08G13030, OBART01G07270, OBART07G05470, OBART01G42250, OBART02G17630, OBART01G40360, OBART10G19140, OBART01G32260, OBART04G30080,
OBART04G12960, OBART02G13430, OBART03G23270, OBART01G43390, OBART03G40980, OBART03G09060, OBART11G15470, OBART06G00980, OBART02G02290, OBART12G09840, OBART05G05380, MOCS3, OBART05G21190, OBART12G00860, OBART01G03480, OBART03G04930, OBART01G00510, OBART01G21330, EPlOBAG00000002429, OBART06G09160, OBART05G27540, OBART02G17080, OBART06G22490, OBART01G23350, OBART02G25090,
OBART06G23790, OBART02G01200, OBART10G18700, OBART09G11600, OBART10G02410, OBART08G03540, OBART01G37030, OBART05G03170, OBART01G32730, OBART08G18080, OBART03G31970, OBART09G02770, OBART05G11200, OBART02G22760, OBART03G20170, OBART06G22640, OBART04G08350, OBART06G06240, OBART05G18260, OBART01G44280, OBART07G24340, OBART02G08920, OBART07G22650, OBART03G39180, OBART08G04670,
OBART04G15800, OBART07G04660, OBART08G00180, OBART06G06560, OBART04G11700, OBART12G11840, OBART07G01710, OBART05G01550, OBART09G19430, OBART05G02830, OBART10G12780, OBART12G05410, OBART03G09270, OBART12G07840, OBART06G02020, OBART02G18290, OBART05G18850, OBART05G23520, OBART07G05560, OBART12G16640, OBART05G00950, OBART05G25950, OBART05G09760, OBART04G08690, OBART07G15570,
OBART05G15390, OBART10G14560, OBART01G15360, OBART07G22510, OBART12G04920, OBART08G07720, OBART05G06360, OBART03G24130, OBART06G18280, OBART02G32540, OBART12G03060, OBART03G00790, OBART01G37300, OBART12G19890, OBART02G31920, OBART05G11380, EPlOBAG00000000221, OBART10G15670, OBART04G20830, OBART03G33750, OBART07G04160, OBART06G12150, OBART11G05990, OBART01G33190, OBART11G21890,
OBART05G17010, OBART03G40090, OBART07G16670, OBART06G23560, OBART04G04500, OBART09G18980, OBART10G02620, OBART10G03330, OBART02G11990, OBART01G34310, OBART02G02940, OBART06G27590, OBART01G08620, OBART04G03690, OBART07G06290, OBART07G22900, OBART06G23060, OBART06G15570, OBART06G23300, OBART04G18580, OBART01G42830, OBART05G13640, OBART02G24080, OBART10G01740, OBART02G34270,
OBART08G13930, OBART10G06730, OBART05G11950, OBART08G14020, OBART05G04070, OBART02G30850, OBART05G14140, OBART01G33100, OBART07G03390, OBART09G12100, OBART09G15250, OBART07G08720, OBART12G15830, OBART08G17510, OBART09G19340, OBART06G17530, OBART03G27720, OBART03G40240, OBART04G12240, OBART12G06840, OBART12G19000, OBART04G17460, OBART05G17410, OBART02G30660, OBART04G29490,
OBART02G09150, OBART10G09130, OBART03G03110, OBART01G42450, OBART01G06280, OBART11G16730, OBART07G16660, OBART07G11470, OBART08G19140, OBART12G14410, OBART04G02750, OBART11G10500, OBART02G03830, OBART03G12350, OBART04G26680, OBART07G13120, OBART03G30540, OBART02G10370, OBART03G26830, OBART07G05180, OBART05G25830, OBART03G33840, OBART03G33800, OBART12G02950, OBART03G38940,
OBART10G13150, OBART03G40620, OBART02G35960, OBART05G04000, OBART03G36270, OBART10G03650, OBART03G29710, OBART09G02780, EPlOBAG00000000097, OBART06G27790, OBART03G04260, OBART12G15990, OBART07G20930, OBART10G13990, OBART02G20110, OBART08G18340, OBART12G16970, OBART10G02270, OBART05G17900, OBART03G28050, OBART07G18060, OBART09G00740, OBART02G35110, OBART09G11060, OBART07G07150,
OBART01G29920, OBART08G20480, OBART08G21790, OBART04G04760, OBART02G00560, OBART01G34180, OBART01G38820, OBART11G05830, OBART09G17020, OBART12G04850, OBART08G07260, OBART07G23530, OBART01G27960, OBART11G02490, OBART01G05370, OBART08G21750, OBART08G08320, OBART04G27480, OBART07G19550, OBART02G23910, OBART02G29070, OBART05G07410, OBART06G19290, OBART07G07900, OBART09G09780,
OBART08G07340, OBART05G10530, OBART07G05370, OBART01G35250, OBART01G39070, OBART03G31460, OBART05G07660, OBART10G07980, OBART03G18040, OBART05G21410, OBART04G05730, OBART12G17540, OBART01G41780, OBART04G05430, OBART03G38030, OBART12G08990, OBART03G17350, OBART10G00480, OBART03G31910, OBART10G14570, OBART04G00600, OBART05G12910, OBART04G07300, OBART09G06660, OBART05G18440,
OBART08G03220, OBART03G38150, OBART07G01980, OBART10G15890, OBART03G08060, OBART10G03080, OBART05G20950, OBART01G18830, OBART01G00940, OBART07G14150, OBART06G16410, OBART05G11670, OBART10G12530, OBART12G03780, OBART11G12930, OBART03G39340, OBART05G23630, OBART05G02680, OBART07G22120, OBART05G25980, OBART06G14370, OBART02G25730, OBART09G01660, OBART08G17460, OBART02G06560,
OBART10G04070, OBART05G13650, OBART08G11470, OBART05G23650, OBART12G03450, OBART09G08140, OBART06G04690, OBART06G03990, OBART07G08900, OBART09G08860, OBART07G20320, OBART03G12410, OBART06G28370, OBART11G04590, OBART11G15570, OBART09G18610, OBART04G18780, OBART08G16110, OBART03G08670, OBART06G07220, OBART06G01180, OBART11G11080, OBART11G06990, OBART08G20460, OBART01G02360,
OBART01G45780, OBART06G23460, OBART03G18670, OBART12G08830, OBART04G28960, OBART09G10600, OBART08G18830, OBART03G39720, OBART01G01160, OBART12G16160, OBART03G04380, OBART01G12090, OBART01G25290, OBART06G16400, OBART08G10870, OBART09G13300, OBART10G02650, OBART12G10730, OBART07G24910, OBART09G09160, OBART01G40820, OBART07G16000, EPlOBAG00000001959, OBART04G24040, OBART01G39730,
OBART08G14900, OBART03G01280, OBART05G22740, OBART04G04530, OBART04G06590, OBART01G06630, OBART05G20250, OBART07G26300, OBART12G13210, OBART02G21440, OBART02G01750, OBART03G26470, EPlOBAG00000000226, OBART06G18570, OBART04G04660, OBART03G30030, OBART02G31980, OBART01G29600, OBART07G12150, OBART03G34150, OBART03G40470, OBART01G41310, OBART02G37150, OBART09G05530, OBART02G20420,
OBART02G20950, OBART10G01360, OBART02G35310, OBART10G13180, OBART07G23680, OBART08G22760, OBART02G33900, OBART10G19510, OBART03G38910, OBART01G08190, OBART08G13210, OBART07G15050, OBART08G01030, OBART05G16900, OBART08G12220, OBART05G27990, OBART11G21790, OBART07G03120, OBART08G04560, OBART06G05780, OBART08G16800, OBART05G21920, OBART01G01260, OBART01G18720, OBART08G16950,
OBART02G01050, OBART01G29690, OBART10G10590, OBART03G28850, OBART12G15000, OBART04G00930, OBART05G17340, OBART08G00570, OBART02G16190, OBART07G11720, OBART07G05880, OBART02G03340, OBART04G20290, OBART11G00290, OBART08G13230, OBART08G10380, OBART01G05170, OBART10G14430, OBART05G23100, OBART12G18430, OBART03G08820, OBART06G06600, OBART04G13840, OBART11G17720, OBART12G12970,
OBART02G12310, OBART05G11710, OBART03G06930, OBART03G03660, OBART08G05430, OBART02G04790, OBART07G27230, OBART05G25310, OBART04G25210, OBART12G02080, OBART03G30590, OBART03G11190, OBART04G11080, OBART12G14500, OBART02G17010, OBART03G20980, OBART06G10010, OBART03G39820, OBART08G03110, OBART01G40650, OBART03G08390, OBART08G02670, OBART06G24310, OBART07G07820, OBART07G19960,
OBART12G01200, OBART01G04040, EPlOBAG00000000673, OBART04G16230, OBART01G29240, OBART07G16580, OBART03G17870, OBART05G18450, OBART02G26480, OBART02G11160, OBART01G04690, OBART03G27460, OBART04G13400, OBART04G27040, OBART01G16120, OBART06G06440, OBART06G25840, OBART01G14670, OBART07G18660, OBART08G20120, OBART02G34860, OBART01G22780, OBART06G20750, OBART09G19150, OBART07G01770,
OBART10G07010, OBART01G00380, OBART08G18790, OBART04G12180, OBART04G29370, OBART09G01410, OBART08G22790, OBART07G08610, OBART01G03270, OBART06G14240, OBART07G09570, OBART08G01440, OBART09G16500, OBART04G29080, OBART11G14200, OBART02G06610, OBART03G40340, OBART04G17000, OBART08G15410, OBART06G21070, OBART01G21170, OBART04G16780, OBART10G12400, EPlOBAG00000002209, OBART01G23110,
OBART08G17330, OBART01G23650, OBART07G01860, OBART10G07130, OBART12G11210, OBART05G26690, OBART03G34340, OBART03G05980, OBART10G12240, OBART05G22100, OBART06G27320, OBART03G05820, OBART02G25390, OBART01G43260, OBART08G23760, OBART11G08980, OBART07G26040, OBART07G15270, EPlOBAG00000001376, OBART11G22740, OBART08G01350, OBART04G06820, OBART01G41740, OBART04G30020, OBART03G27200,
OBART06G02650, OBART05G20410, OBART07G03100, OBART09G13730, OBART12G01120, OBART04G19560, OBART02G10540, OBART04G10660, OBART08G04500, OBART07G06080, OBART12G18860, OBART03G22450, OBART01G12200, OBART01G09790, OBART02G15730, OBART11G13440, OBART03G17080, OBART06G22200, OBART09G06370, OBART03G19660, OBART02G02490, OBART01G45000, OBART02G34890, OBART07G09720, OBART01G13040,
OBART02G20940, OBART07G01190, OBART07G19980, OBART11G04330, OBART01G14310, OBART09G03830, OBART01G43270, OBART03G26860, EPlOBAG00000002572, OBART02G17370, OBART08G09990, OBART01G17010, OBART08G08140, OBART11G14020, EPlOBAG00000001109, OBART10G16000, OBART06G08610, OBART10G09740, OBART08G11110, OBART06G09330, OBART08G08170, OBART03G27470, OBART05G10810, OBART02G07010, OBART10G19840,
OBART06G02090, OBART01G08170, OBART07G08450, OBART01G18790, OBART01G22810, OBART08G19470, OBART12G01260, OBART02G01140, OBART04G30880, OBART04G08420, OBART11G05370, OBART03G36080, OBART06G25350, OBART11G12110, OBART03G07750, OBART01G05620, OBART10G19550, OBART06G04520, OBART07G18300, OBART04G07560, OBART04G09670, OBART12G13740, OBART01G07810, OBART02G05420, OBART07G26880,
OBART03G22750, OBART08G21340, OBART06G24400, OBART03G13970, OBART11G10360, OBART10G14450, OBART10G01080, OBART05G22010, OBART03G30350, OBART12G19040, OBART06G04980, OBART07G14460, OBART10G17810, OBART06G04950, OBART03G18500, OBART09G16820, OBART06G22540, OBART06G17930, OBART10G18420, OBART10G14220, OBART03G12830, OBART01G26650, OBART02G31000, OBART05G09970, OBART11G06430,
OBART06G20210, OBART02G01900, OBART07G22250, OBART01G01340, OBART02G23380, OBART01G04010, OBART10G13170, OBART03G22400, OBART05G19230, OBART03G26800, OBART03G21240, OBART06G13350, OBART03G13580, OBART03G21600, OBART08G18390, OBART08G14360, OBART05G24410, OBART01G29730, OBART06G28260, OBART12G16980, OBART09G03310, OBART01G31080, OBART02G20530, OBART07G24820, OBART10G06870,
OBART06G06980, OBART04G13620, OBART05G03220, OBART08G07670, OBART06G10810, OBART11G16400, OBART02G22950, OBART11G13680, OBART05G22270, OBART04G26000, OBART10G09730, OBART03G36470, OBART02G02340, OBART03G38300, OBART03G01340, OBART12G11600, OBART11G04770, OBART01G33410, OBART01G25560, OBART08G03250, OBART01G29680, OBART06G17540, OBART09G03700, OBART01G33760, OBART09G17750,
OBART09G11900, OBART03G02620, OBART05G06630, OBART04G07030, OBART05G02960, OBART12G18050, OBART02G31490, OBART05G14900, OBART02G13930, OBART04G22380, OBART09G14070, OBART07G07740, OBART09G10030, OBART07G00040, OBART02G32590, OBART06G16510, OBART12G19130, OBART01G27940, OBART08G00300, OBART08G21300, OBART06G18450, OBART02G17970, OBART07G03530, OBART08G05950, OBART02G20680,
OBART02G32670, OBART11G03290, OBART04G09400, OBART08G23310, OBART09G01170, OBART12G01490, OBART01G38910, OBART03G38320, OBART02G07340, OBART04G27880, OBART01G42410, OBART01G22480, OBART06G09630, OBART11G03360, OBART03G35860, OBART08G10790, OBART03G02420, OBART03G38840, OBART09G14990, OBART11G10030, OBART03G17170, OBART01G06460, OBART04G12150, OBART02G20180, OBART02G02360,
OBART05G22850, OBART06G02410, OBART12G04900, OBART03G30980, OBART05G19310, OBART03G14220, OBART01G38180, OBART03G32020, OBART02G02440, OBART04G08570, OBART12G05330, OBART11G22460, OBART03G13710, OBART04G13420, OBART08G09360, OBART03G16350, OBART06G17130, OBART12G13870, OBART05G01190, OBART05G04410, OBART02G17430, OBART10G07490, OBART01G42520, OBART08G21590, OBART01G28860,
OBART09G14310, OBART08G17680, OBART01G03100, OBART11G07280, OBART04G05340, OBART06G20670, OBART09G16760, OBART05G18210, OBART01G01500, OBART01G06710, OBART08G11060, OBART01G44520, OBART05G26100, OBART05G13430, OBART02G25870, OBART08G22130, OBART02G07960, OBART06G11940, OBART11G00190, OBART05G24820, OBART07G02530, OBART12G19700, OBART09G04420, OBART10G10140, OBART03G39040,
OBART06G01640, OBART07G21550, OBART01G30950, OBART03G22930, OBART12G03550, OBART07G22170, OBART05G14250, OBART09G12790, OBART02G22780, OBART08G18800, OBART01G31090, OBART07G08700, OBART06G07370, OBART01G44820, OBART04G09790, OBART02G20970, OBART07G22330, OBART03G27550, OBART05G01510, OBART05G20730, OBART06G16920, OBART03G26920, OBART01G22150, OBART03G38460, OBART05G04620,
OBART08G19850, OBART05G14110, OBART08G04310, OBART01G41650, OBART01G09130, OBART01G40270, OBART06G24380, OBART02G38430, OBART11G18950, OBART06G04510, OBART03G04840, OBART02G05760, OBART01G15840, OBART09G10020, OBART07G21020, OBART03G40430, OBART02G38320, OBART04G02210, OBART06G05130, OBART03G35040, OBART12G18610, EPlOBAG00000002407, OBART02G13750, OBART06G12730, OBART11G18960,
OBART01G05700, OBART03G19040, OBART01G25430, OBART06G00160, OBART02G17170, OBART03G14970, OBART06G27940, OBART06G17350, OBART01G20090, OBART03G00950, OBART06G12280, OBART02G26910, OBART01G36900, OBART04G22780, OBART12G14770, OBART11G07890, OBART03G33710, OBART06G09260, OBART10G09000, OBART07G24320, OBART11G14440, OBART11G22570, OBART09G17900, OBART11G01370, OBART02G38450,
OBART04G07200, OBART07G12500, OBART07G26870, OBART06G25730, OBART07G16120, OBART02G34030, OBART04G16830, OBART06G04250, OBART01G20390, OBART04G17440, OBART09G16040, OBART05G25890, OBART04G12930, OBART01G11070, OBART11G04760, OBART02G33840, OBART01G02650, OBART02G33760, OBART11G08420, OBART02G00310, OBART10G15320, OBART09G00920, OBART03G00230, OBART01G23510, OBART02G09640,
OBART03G01450, OBART04G26840, OBART07G24790, OBART07G21370, OBART11G08490, OBART05G10340, OBART04G25370, OBART03G06500, EPlOBAG00000000455, OBART02G26950, OBART01G19870, OBART10G17520, OBART10G02910, OBART02G18180, OBART07G08340, OBART05G18360, OBART03G12570, OBART04G05820, OBART08G14910, OBART01G11140, OBART01G17310, OBART08G05400, OBART06G02580, OBART02G04450, OBART05G04500,
OBART10G15050, OBART11G19740, OBART02G31480, OBART08G11850, OBART05G11410, OBART05G15860, OBART01G19040, OBART02G34910, OBART04G14800, OBART05G02500, OBART04G17410, OBART10G07310, OBART09G03630, OBART05G05040, OBART01G17450, OBART03G14250, OBART03G34990, OBART01G13910, OBART12G09470, OBART01G22750, OBART01G06490, EPlOBAG00000000593, OBART03G19010, OBART04G12330, OBART12G15930,
OBART12G05630, OBART03G41360, OBART07G00360, OBART03G07860, OBART10G05540, OBART09G05470, OBART02G32940, OBART08G21940, OBART02G00330, OBART11G23200, OBART04G20860, OBART01G02070, OBART01G45770, OBART08G22100, OBART09G16220, OBART05G09070, OBART01G24710, OBART05G08560, OBART10G14440, OBART03G37000, OBART01G41020, OBART05G23540, OBART11G02370, OBART01G09040, OBART04G12010,
OBART08G17520, OBART04G24010, OBART05G09210, OBART05G13030, OBART04G13180, OBART07G27260, OBART08G18720, OBART04G21400, OBART05G24260, OBART12G16530, OBART04G13830, OBART09G12230, OBART01G07360, OBART10G03470, OBART06G19990, OBART01G02580, OBART02G35780, OBART06G05290, OBART05G11720, OBART12G07130, OBART07G04500, OBART09G08230, OBART11G05520, OBART07G11010, OBART04G28540,
OBART08G07650, OBART07G24450, OBART12G03790, OBART05G04060, OBART11G14320, OBART02G11010, OBART02G27380, OBART05G15110, OBART02G15100, OBART04G20400, OBART04G22740, OBART12G17790, OBART01G03130, OBART02G21600, OBART01G00830, OBART02G15810, OBART01G22510, OBART01G13240, OBART08G21290, OBART04G03660, OBART07G05360, OBART07G25080, OBART04G30390, OBART02G24340, OBART02G03740,
OBART12G15260, OBART05G19760, OBART06G20350, OBART11G00120, OBART12G07260, OBART07G10930, OBART04G04240, OBART08G12830, OBART03G13450, OBART03G41380, OBART10G09430, OBART10G08260, OBART08G21440, OBART02G10020, OBART09G13370, OBART05G03250, OBART05G12950, OBART07G21670, OBART02G01870, OBART01G09920, OBART08G07910, OBART04G13000, OBART03G02950, OBART03G16460, OBART01G30500,
OBART04G07350, OBART03G00860, OBART06G21950, OBART01G39090, OBART04G25540, OBART01G25160, OBART12G17520, OBART03G36700, OBART02G34610, OBART01G42770, OBART06G07530, OBART02G30780, OBART05G08630, OBART03G38850, OBART08G07700, OBART02G33180, OBART07G02630, OBART02G09380, OBART04G23860, OBART02G37490, EPlOBAG00000000679, OBART01G25550, OBART03G01510, OBART05G07960, OBART01G34110,
OBART05G16020, OBART01G10070, OBART11G02950, OBART07G07040, OBART10G17340, OBART09G12190, OBART05G09240, OBART12G03160, OBART07G21990, OBART11G16900, OBART02G01720, OBART04G07900, OBART04G16860, OBART09G12170, OBART03G39500, OBART05G04420, OBART04G03720, OBART03G39540, OBART03G23940, OBART01G10100, OBART01G39260, OBART02G27900, OBART06G26990, OBART08G21600, OBART12G11190,
OBART07G27140, OBART07G09190, OBART03G27580, OBART11G22530, OBART02G09900, OBART12G08190, OBART09G02240, OBART07G11110, OBART04G19030, OBART04G04460, OBART02G12750, OBART12G19230, OBART01G43940, OBART03G10410, OBART11G15440, OBART01G11870, OBART01G12130, OBART01G45470, OBART05G12780, OBART11G18120, OBART05G24710, OBART01G22600, OBART01G09160, OBART08G08530, OBART01G38680,
OBART01G45460, OBART04G24180, OBART08G10690, OBART04G30230, OBART07G01570, OBART06G05150, OBART05G21880, OBART04G29360, OBART07G15750, OBART03G15310, OBART01G13450, OBART01G38410, OBART01G41460, OBART03G24940, OBART06G02330, OBART04G24200, OBART02G04480, OBART07G21570, OBART01G13480, OBART01G05190, OBART06G05030, OBART01G26860, OBART01G42590, OBART04G30200, OBART05G14570,
OBART08G16520, OBART03G19190, OBART07G11130, OBART09G18700, OBART08G00820, OBART04G23130, OBART11G10270, OBART02G27250, OBART02G10480, OBART01G25890, OBART04G15060, OBART01G21620, OBART10G18600, OBART10G10310, OBART10G10600, OBART01G41450, OBART04G14000, OBART07G00070, OBART03G29010, OBART04G18940, OBART02G03400, OBART01G13920, LSM8, OBART08G05270, OBART03G12100,
OBART05G08600, OBART03G36130, OBART05G17500, OBART03G34840, OBART07G01460, OBART04G24470, OBART08G10660, OBART12G04720, OBART02G06970, OBART07G24290, OBART11G08860, OBART01G28300, OBART04G08430, OBART12G03240, OBART04G30220, EPlOBAG00000001333, OBART09G04990, OBART03G23960, OBART08G09540, OBART01G45240, OBART02G31890, OBART06G23870, OBART03G34310, OBART12G13520, OBART01G00640,
OBART05G02610, OBART03G22980, OBART08G22330, OBART08G02790, OBART03G37670, OBART05G22550, OBART06G17750, OBART01G00600, OBART10G04490, OBART02G34810, OBART02G01730, OBART08G11160, OBART12G06130, OBART02G35490, OBART05G16560, OBART09G01430, OBART07G19920, OBART06G27070, OBART08G14160, OBART04G17640, OBART10G00700, OBART05G22770, OBART05G16090, OBART01G43650, OBART03G19780
